Pathway: Ribosome - Flagellatimonas centrodinii
KEGG pathway fce03010
Organism: Flagellatimonas centrodinii (Prokaryotes > Bacteria > other Gammaproteobacteria > Flagellatimonas)
Projected from a reference pathway through KEGG orthologs, so not all of it need apply to this organism.
Class: Genetic Information Processing > Translation

## Genes
rpsA (JN531_015250): 30S ribosomal protein S1 [K02945]
rpsB (JN531_013525): 30S ribosomal protein S2 [K02967]
rpsC (JN531_003380): 30S ribosomal protein S3 [K02982]
rpsD (JN531_003290): 30S ribosomal protein S4 [K02986]
rpsE (JN531_003325): 30S ribosomal protein S5 [K02988]
rpsF (JN531_011635): 30S ribosomal protein S6 [K02990]
rpsG (JN531_003430): 30S ribosomal protein S7 [K02992]
rpsH (JN531_003340): 30S ribosomal protein S8 [K02994]
rpsI (JN531_009875): 30S ribosomal protein S9 [K02996]
rpsJ (JN531_003415): 30S ribosomal protein S10 [K02946]
rpsK (JN531_003295): 30S ribosomal protein S11 [K02948]
rpsL (JN531_003435): 30S ribosomal protein S12 [K02950]
rpsM (JN531_003300): 30S ribosomal protein S13 [K02952]
rpsN (JN531_003345): 30S ribosomal protein S14 [K02954]
rpsO (JN531_012385): 30S ribosomal protein S15 [K02956]
rpsP (JN531_013790): 30S ribosomal protein S16 [K02959]
rpsQ (JN531_003365): 30S ribosomal protein S17 [K02961]
rpsR (JN531_011640): 30S ribosomal protein S18 [K02963]
rpsS (JN531_003390): 30S ribosomal protein S19 [K02965]
rpsT (JN531_000725): 30S ribosomal protein S20 [K02968]
rpsU (JN531_007340): 30S ribosomal protein S21 [K02970]
rplA (JN531_003460): 50S ribosomal protein L1 [K02863]
rplB (JN531_003395): 50S ribosomal protein L2 [K02886]
rplC (JN531_003410): 50S ribosomal protein L3 [K02906]
rplD (JN531_003405): 50S ribosomal protein L4 [K02926]
rplE (JN531_003350): 50S ribosomal protein L5 [K02931]
rplF (JN531_003335): 50S ribosomal protein L6 [K02933]
rplL (JN531_003450): 50S ribosomal protein L7/L12 [K02935]
rplI (JN531_011645): 50S ribosomal protein L9 [K02939]
rplJ (JN531_003455): 50S ribosomal protein L10 [K02864]
rplK (JN531_003465): 50S ribosomal protein L11 [K02867]
rplM (JN531_009870): 50S ribosomal protein L13 [K02871]
rplN (JN531_003360): 50S ribosomal protein L14 [K02874]
rplO (JN531_003315): 50S ribosomal protein L15 [K02876]
rplP (JN531_003375): 50S ribosomal protein L16 [K02878]
rplQ (JN531_003280): 50S ribosomal protein L17 [K02879]
rplR (JN531_003330): 50S ribosomal protein L18 [K02881]
rplS (JN531_013805): 50S ribosomal protein L19 [K02884]
rplT (JN531_009965): 50S ribosomal protein L20 [K02887]
rplU (JN531_000745): 50S ribosomal protein L21 [K02888]
rplV (JN531_003385): 50S ribosomal protein L22 [K02890]
rplW (JN531_003400): 50S ribosomal protein L23 [K02892]
rplX (JN531_003355): 50S ribosomal protein L24 [K02895]
JN531_011365: 50S ribosomal protein L25/general stress protein Ctc [K02897]
rpmA (JN531_000740): 50S ribosomal protein L27 [K02899]
rpmB (JN531_005225): 50S ribosomal protein L28 [K02902]
rpmC (JN531_003370): 50S ribosomal protein L29 [K02904]
rpmD (JN531_003320): 50S ribosomal protein L30 [K02907]
JN531_006120: type B 50S ribosomal protein L31 [K02909]
rpmF (JN531_001670): 50S ribosomal protein L32 [K02911]
rpmG (JN531_005230): 50S ribosomal protein L33 [K02913]
rpmH (JN531_008025): 50S ribosomal protein L34 [K02914]
rpmI (JN531_009960): 50S ribosomal protein L35 [K02916]
rpmJ (JN531_003305): 50S ribosomal protein L36 [K02919]
JN531_007710: 16S ribosomal RNA [K01977]
JN531_007725: 23S ribosomal RNA [K01980]
rrf (JN531_007730): 5S ribosomal RNA [K01985]
